# Pinene, camphor and geraniol degradation - Pseudomonas cucumis
KEGG pathway pcuc00907
Organism: Pseudomonas cucumis (Prokaryotes > Bacteria > other Gammaproteobacteria > Pseudomonas)
The steps and any description are KEGG's general ones. This genome's genes are matched to them by orthology.
Only part of this genome's gene assignments is listed here.
Class: Metabolism > Metabolism of terpenoids and polyketides

[Reactions]
  Geranoyl-CoA => 3-(4-Methylpent-3-en-1-yl)pent-2-enedioyl-CoA. ATP + Geranoyl-CoA + HCO3- <=> ADP + Orthophosphate + 3-(4-Methylpent-3-en-1-yl)pent-2-enedioyl-CoA (R03494, EC 6.4.1.5). Catalysed by geranyl-CoA carboxylase alpha subunit: PSH97_19630; geranyl-CoA carboxylase beta subunit: atuC (PSH97_19615).
  3-(4-Methylpent-3-en-1-yl)pent-2-enedioyl-CoA => 3-Hydroxy-3-(4-methylpent-3-en-1-yl)glutaryl-CoA. 3-Hydroxy-3-(4-methylpent-3-en-1-yl)glutaryl-CoA <=> 3-(4-Methylpent-3-en-1-yl)pent-2-enedioyl-CoA + H2O (R03493, EC 4.2.1.57). Catalysed by isohexenylglutaconyl-CoA hydratase: PSH97_19625.
  3-Hydroxy-3-(4-methylpent-3-en-1-yl)glutaryl-CoA => 7-Methyl-3-oxo-6-octenoyl-CoA. 3-Hydroxy-3-(4-methylpent-3-en-1-yl)glutaryl-CoA <=> 7-Methyl-3-oxo-6-octenoyl-CoA + Acetate (R08090, EC 4.1.3.4). Catalysed by hydroxymethylglutaryl-CoA lyase: PSH97_18580.
  7-Methyl-3-oxo-6-octenoyl-CoA => 5-Methylhex-4-enoyl-CoA. 7-Methyl-3-oxo-6-octenoyl-CoA + CoA <=> 5-Methylhex-4-enoyl-CoA + Acetyl-CoA (R08091, EC 2.3.1.16). Catalysed by acetyl-CoA acyltransferase: fadA (PSH97_09550), PSH97_20320.
  (2E)-5-Methylhexa-2,4-dienoyl-CoA => 3-Hydroxy-5-methylhex-4-enoyl-CoA. (2E)-5-Methylhexa-2,4-dienoyl-CoA + H2O <=> 3-Hydroxy-5-methylhex-4-enoyl-CoA (R08093, EC 4.2.1.17). Catalysed by enoyl-CoA hydratase: PSH97_14430; 3-hydroxyacyl-CoA dehydrogenase / enoyl-CoA hydratase / 3-hydroxybutyryl-CoA epimerase: PSH97_09025; 3-hydroxyacyl-CoA dehydrogenase / enoyl-CoA hydratase / 3-hydroxybutyryl-CoA epimerase / enoyl-CoA isomerase: fadB (PSH97_09545).
  3-Hydroxy-5-methylhex-4-enoyl-CoA => 5-Methyl-3-oxo-4-hexenoyl-CoA. 3-Hydroxy-5-methylhex-4-enoyl-CoA + NAD+ <=> 5-Methyl-3-oxo-4-hexenoyl-CoA + NADH + H+ (R08094, EC 1.1.1.35). Catalysed by 3-hydroxyacyl-CoA dehydrogenase / enoyl-CoA hydratase / 3-hydroxybutyryl-CoA epimerase: PSH97_09025; 3-hydroxyacyl-CoA dehydrogenase / enoyl-CoA hydratase / 3-hydroxybutyryl-CoA epimerase / enoyl-CoA isomerase: fadB.
  5-Methyl-3-oxo-4-hexenoyl-CoA => 3-Methylcrotonyl-CoA. 5-Methyl-3-oxo-4-hexenoyl-CoA + CoA <=> 3-Methylcrotonyl-CoA + Acetyl-CoA (R08095, EC 2.3.1.16). Catalysed by acetyl-CoA acyltransferase: fadA, PSH97_20320.
  cis-2-Methyl-5-isopropylhexa-2,5-dienoyl-CoA => 3-Hydroxy-2,6-dimethyl-5-methylene-heptanoyl-CoA. cis-2-Methyl-5-isopropylhexa-2,5-dienoyl-CoA + H2O <=> 3-Hydroxy-2,6-dimethyl-5-methylene-heptanoyl-CoA (R06411, EC 4.2.1.17). Catalysed by enoyl-CoA hydratase: PSH97_14430; 3-hydroxyacyl-CoA dehydrogenase / enoyl-CoA hydratase / 3-hydroxybutyryl-CoA epimerase: PSH97_09025; 3-hydroxyacyl-CoA dehydrogenase / enoyl-CoA hydratase / 3-hydroxybutyryl-CoA epimerase / enoyl-CoA isomerase: fadB.
  trans-2-Methyl-5-isopropylhexa-2,5-dienoyl-CoA => 3-Hydroxy-2,6-dimethyl-5-methylene-heptanoyl-CoA. trans-2-Methyl-5-isopropylhexa-2,5-dienoyl-CoA + H2O <=> 3-Hydroxy-2,6-dimethyl-5-methylene-heptanoyl-CoA (R06412, EC 4.2.1.17). Catalysed by enoyl-CoA hydratase: PSH97_14430; 3-hydroxyacyl-CoA dehydrogenase / enoyl-CoA hydratase / 3-hydroxybutyryl-CoA epimerase: PSH97_09025; 3-hydroxyacyl-CoA dehydrogenase / enoyl-CoA hydratase / 3-hydroxybutyryl-CoA epimerase / enoyl-CoA isomerase: fadB.
  Citronellyl-CoA => Geranoyl-CoA. Citronellyl-CoA + Acceptor <=> Geranoyl-CoA + Reduced acceptor (R08089, EC 1.3.99.-). Catalysed by citronellyl-CoA dehydrogenase: atuD (PSH97_19620).
